Phosphatidylethanolamine biosynthesis in Verticillium nonalfalfae

Class: Phospholipid metabolism. Proteins placed by automatic annotation (unreviewed entries).

Sub-pathway: phosphatidylethanolamine from CDP-diacylglycerol
Step 1 of 2: CDP-diacylglycerol--serine O-phosphatidyltransferase (EC 2.7.8.8). Genes: CHO1 (D7B24_000827, A0A3M9Y0W7)
  a CDP-1,2-diacyl-sn-glycerol + L-serine = a 1,2-diacyl-sn-glycero-3-phospho-L-serine + CMP + H(+) [RHEA:16913]
Step 2 of 2: phosphatidylserine decarboxylase (EC 4.1.1.65). Genes: PSD2 (D7B24_007743, A0A3M9Y7C5), PSD1 (D7B24_004891, A0A3M9YEB1)
  a 1,2-diacyl-sn-glycero-3-phospho-L-serine + H(+) = a 1,2-diacyl-sn-glycero-3-phosphoethanolamine + CO2 [RHEA:20828]

Not placed at a step:
Other members. Genes: PCYT2 (D7B24_007048, A0A3M9Y8P2)
